Purine nucleoside salvage in Xiphorhynchus elegans

Class: Purine metabolism. Proteins placed by automatic annotation (unreviewed entries).

Member: purine-nucleoside phosphorylase (EC 2.4.2.1). Genes: Pnp_0 (XIPELE_R01390, A0A7L3NW39)
  guanosine + phosphate = alpha-D-ribose 1-phosphate + guanine [RHEA:13233]
  inosine + phosphate = alpha-D-ribose 1-phosphate + hypoxanthine [RHEA:27646]
  2'-deoxyguanosine + phosphate = 2-deoxy-alpha-D-ribose 1-phosphate + guanine [RHEA:27738]
  2'-deoxyinosine + phosphate = 2-deoxy-alpha-D-ribose 1-phosphate + hypoxanthine [RHEA:27750]
